Glycerol degradation via glycerol kinase pathway in Klebsiella michiganensis KCTC 1686

Class: Polyol metabolism. Proteins placed by automatic annotation (unreviewed entries).

Sub-pathway: sn-glycerol 3-phosphate from glycerol
Step 1 of 1: glycerol kinase (EC 2.7.1.30). Genes: glpK (KOX_06075, A0A0H3H3J4)
  glycerol + ATP = sn-glycerol 3-phosphate + ADP + H(+) [RHEA:21644]

Sub-pathway: glycerone phosphate from sn-glycerol 3-phosphate (anaerobic route)
Step 1 of 1: glycerol-3-phosphate dehydrogenase (EC 1.1.5.3). Genes: glpB (KOX_26175, A0A0H3HEP9), glpA (KOX_26170, A0A0H3HHG4)
  a quinone + sn-glycerol 3-phosphate = dihydroxyacetone phosphate + a quinol [RHEA:18977]
